# Protein modification > N-linked glycosylation > dolichol-phosphate-linked oligosaccharide precursor assembly > ALG11 alpha-1,2-mannosyltransferase

Organism: Galdieria sulphuraria
Source: MapMan bin assignment (Mercator4 X4, Ensembl Plants 39)

Genes assigned to this bin (1):
- Gasu_42280 (alpha-1,2-mannosyltransferase)

Identifier: 18.1.4.5
Parent bin: Protein modification > N-linked glycosylation > dolichol-phosphate-linked oligosaccharide precursor assembly
